L-leucine biosynthesis in Fusobacterium ulcerans 12-1B

Class: Amino-acid biosynthesis. Proteins placed by automatic annotation (unreviewed entries).

Sub-pathway: L-leucine from 3-methyl-2-oxobutanoate
Step 4 of 4: branched-chain-amino-acid transaminase (EC 2.6.1.42). Genes: HMPREF0402_02817 (H1PWM4)
  L-valine + 2-oxoglutarate = 3-methyl-2-oxobutanoate + L-glutamate [RHEA:24813]
  L-isoleucine + 2-oxoglutarate = (S)-3-methyl-2-oxopentanoate + L-glutamate [RHEA:24801]
  L-leucine + 2-oxoglutarate = 4-methyl-2-oxopentanoate + L-glutamate [RHEA:18321]
